One subsystem of EMBL GEMs Mycobacterium interjectum type strain ATCC 51457, a genome-scale metabolic model of Mycobacterium interjectum type strain ATCC 51457: 10 reactions and 11 genes.
The model file names no subsystems; reactions are grouped by the subsystem or pathway that their identifiers have in BiGG, VMH, KEGG or MetaCyc, so a group may be only a fragment of its pathway.

1. Sedoheptulose 1,7-bisphosphate D-glyceraldehyde-3-phosphate-lyase, EC 4.1.2.13
   Sedoheptulose 1,7-bisphosphate <=> Dihydroxyacetone phosphate + D-Erythrose 4-phosphate  (cytosol)
   Genes: WP_066917186.1

2. Transaldolase, EC 2.2.1.2
   Glyceraldehyde 3-phosphate + Sedoheptulose 7-phosphate <=> D-Erythrose 4-phosphate + D-Fructose 6-phosphate  (cytosol)
   Genes: WP_066910619.1

3. Transketolase, EC 2.2.1.1
   D-Erythrose 4-phosphate + D-Xylulose 5-phosphate <=> D-Fructose 6-phosphate + Glyceraldehyde 3-phosphate  (cytosol)
   Genes: WP_066910622.1

4. Transketolase, EC 2.2.1.1
   Alpha-D-Ribose 5-phosphate + D-Xylulose 5-phosphate <=> Glyceraldehyde 3-phosphate + Sedoheptulose 7-phosphate  (cytosol)
   Genes: WP_066910622.1

5. Beta-D-Glucose-6-phosphate NADP+ 1-oxoreductase, EC 1.1.1.49
   NADP+ + Beta D glucose 6 phosphate => 6-phospho-D-glucono-1,5-lactone + H+ + NADPH  (cytosol)
   Genes: WP_066912909.1

6. Glucose 6-phosphate dehydrogenase, EC 1.1.1.49
   D-Glucose 6-phosphate + NADP+ <=> 6-phospho-D-glucono-1,5-lactone + H+ + NADPH  (cytosol)
   Genes: WP_066910617.1 or WP_066912909.1 or WP_066915088.1

7. 6-phosphogluconolactonase, EC 3.1.1.31
   6-phospho-D-glucono-1,5-lactone + H2O => 6-Phospho-D-gluconate + H+  (cytosol)
   Genes: WP_066910613.1

8. Phosphogluconate dehydrogenase, EC 1.1.1.44
   6-Phospho-D-gluconate + NADP+ => CO2 + NADPH + D-Ribulose 5-phosphate  (cytosol)
   Genes: WP_066912564.1 or WP_066915071.1

9. Ribulose 5-phosphate 3-epimerase, EC 5.1.3.1
   D-Ribulose 5-phosphate <=> D-Xylulose 5-phosphate  (cytosol)
   Genes: WP_096866256.1

10. Ribose-5-phosphate isomerase, EC 5.3.1.6
   Alpha-D-Ribose 5-phosphate <=> D-Ribulose 5-phosphate  (cytosol)
   Genes: WP_096866293.1

Subsystem: Pentose phosphate pathway